Pathway: One carbon pool by folate - Corynebacterium glutamicum ATCC 13032 (Bielefeld)
KEGG pathway cgb00670
Organism: Corynebacterium glutamicum ATCC 13032 (Bielefeld) (Prokaryotes > Bacteria > Actinomycetota > Corynebacterium)
Genes are placed on KEGG's reference pathway by orthology. The organism may not use every step.
Class: Metabolism > Metabolism of cofactors and vitamins

C1-unit interconversion, prokaryotes (module M00140, partly present):
1. Tetrahydrofolate <=> 5,10-Methylenetetrahydrofolate. 5,10-Methylenetetrahydrofolate + Glycine + H2O <=> Tetrahydrofolate + L-Serine (R00945, EC 2.1.2.1). Catalysed by glycine hydroxymethyltransferase: glyA (cg1133).
2. 5,10-Methylenetetrahydrofolate <=> 5,10-Methenyltetrahydrofolate. 5,10-Methylenetetrahydrofolate + NADP+ <=> 5,10-Methenyltetrahydrofolate + NADPH (R01220, EC 1.5.1.5). Catalysed by methylenetetrahydrofolate dehydrogenase (NADP+) / methenyltetrahydrofolate cyclohydrolase: folD (cg0750).
3. 5,10-Methenyltetrahydrofolate <=> 10-Formyltetrahydrofolate. 5,10-Methenyltetrahydrofolate + H2O <=> 10-Formyltetrahydrofolate + H+ (R01655, EC 3.5.4.9). Catalysed by methylenetetrahydrofolate dehydrogenase (NADP+) / methenyltetrahydrofolate cyclohydrolase: folD.
4. 10-Formyltetrahydrofolate <=> Tetrahydrofolate. Reaction R00943. No gene is listed for this step.

Further reactions:
  5-Methyltetrahydrofolate <=> Tetrahydrofolate. 5-Methyltetrahydrofolate + L-Homocysteine <=> Tetrahydrofolate + L-Methionine (R00946, EC 2.1.1.13). Catalysed by 5-methyltetrahydrofolate--homocysteine methyltransferase: metH (cg1701).
  5,10-Methylenetetrahydrofolate <=> Dihydrofolate. dUMP + 5,10-Methylenetetrahydrofolate <=> Dihydrofolate + dTMP (R02101, EC 2.1.1.45). Catalysed by thymidylate synthase: thyA (cg0966).
  Dihydrofolate <=> Tetrahydrofolate. Tetrahydrofolate + NAD+ <=> Dihydrofolate + NADH + H+ (R00936, EC 1.5.1.3). Catalysed by dihydrofolate reductase: folA (cg0965).
  Dihydrofolate <=> Tetrahydrofolate. Tetrahydrofolate + NADP+ <=> Dihydrofolate + NADPH + H+ (R00939, EC 1.5.1.3). Catalysed by dihydrofolate reductase: folA.
  5,10-Methylenetetrahydrofolate <=> Tetrahydrofolate. 5,10-Methylenetetrahydrofolate + dUMP + NADPH + H+ <=> Tetrahydrofolate + dTMP + NADP+ (R06613, EC 2.1.1.148). Catalysed by thymidylate synthase (FAD): cg2162.
  5,10-Methylenetetrahydrofolate => 5-Methyltetrahydrofolate. 5-Methyltetrahydrofolate + NAD+ <=> 5,10-Methylenetetrahydrofolate + NADH + H+ (R07168, EC 1.5.1.54). Catalysed by methylenetetrahydrofolate reductase (NADH): metF (cg2383).
  Folinic acid => 5,10-Methenyltetrahydrofolate. ATP + Folinic acid + H+ <=> ADP + Orthophosphate + 5,10-Methenyltetrahydrofolate (R02301, EC 6.3.3.2). Catalysed by 5-formyltetrahydrofolate cyclo-ligase: cg1003.
  5,10-Methenyltetrahydrofolate => Tetrahydrofolate. 5'-Phosphoribosylglycinamide + 5,10-Methenyltetrahydrofolate + H2O <=> 5'-Phosphoribosyl-N-formylglycinamide + Tetrahydrofolate (R04326, EC 2.1.2.2). Catalysed by phosphoribosylglycinamide formyltransferase 1: purN (cg0983).
  10-Formyltetrahydrofolate => Tetrahydrofolate. 10-Formyltetrahydrofolate + H2O <=> Formate + Tetrahydrofolate (R00944, EC 3.5.1.10). Catalysed by formyltetrahydrofolate deformylase: purU (cg0457).
  10-Formyltetrahydrofolate => Tetrahydrofolate. L-Methionyl-tRNA + 10-Formyltetrahydrofolate <=> Tetrahydrofolate + N-Formylmethionyl-tRNA (R03940, EC 2.1.2.9). Catalysed by methionyl-tRNA formyltransferase: fmt (cg1803).
  10-Formyltetrahydrofolate <=> Tetrahydrofolate. 10-Formyltetrahydrofolate + 5'-Phosphoribosylglycinamide <=> Tetrahydrofolate + 5'-Phosphoribosyl-N-formylglycinamide (R04325, EC 2.1.2.2). Catalysed by phosphoribosylglycinamide formyltransferase 1: purN.
  10-Formyltetrahydrofolate <=> Tetrahydrofolate. 10-Formyltetrahydrofolate + 1-(5'-Phosphoribosyl)-5-amino-4-imidazolecarboxamide <=> Tetrahydrofolate + 1-(5'-Phosphoribosyl)-5-formamido-4-imidazolecarboxamide (R04560, EC 2.1.2.3). Catalysed by phosphoribosylaminoimidazolecarboxamide formyltransferase / IMP cyclohydrolase: purH (cg0984).
  Folate => Tetrahydrofolate. Tetrahydrofolate + 2 NAD+ <=> Folate + 2 NADH + 2 H+ (R00937, EC 1.5.1.3). Catalysed by dihydrofolate reductase: folA.
  Folate => Tetrahydrofolate. Tetrahydrofolate + 2 NADP+ <=> Folate + 2 NADPH + 2 H+ (R00940, EC 1.5.1.3). Catalysed by dihydrofolate reductase: folA.
  Folate <=> Dihydrofolate. Dihydrofolate + NAD+ <=> Folate + NADH + H+ (R02235, EC 1.5.1.3). Catalysed by dihydrofolate reductase: folA.
  Folate <=> Dihydrofolate. Dihydrofolate + NADP+ <=> Folate + NADPH + H+ (R02236, EC 1.5.1.3). Catalysed by dihydrofolate reductase: folA.

Modules complete in this genome:
  Tetrahydrofolate biosynthesis, GTP => THF (M00126)
